nucleotide metabolism > salvage > nucleoside kinases
Chlamydomonas reinhardtii, MapMan bin assignment (MapMan 3, JGI v5.5)

Identifier: 23.3.2
Parent bin: nucleotide metabolism > salvage
Child terms with annotated genes: nucleotide metabolism > salvage > nucleoside kinases > uridine kinase (2); nucleotide metabolism > salvage > nucleoside kinases > thymidine kinase (1); nucleotide metabolism > salvage > nucleoside kinases > adenosine kinase (1)

nucleotide metabolism > salvage > nucleoside kinases > uridine kinase (2):
CHLRE_02g101000v5, CHLRE_13g590300v5

nucleotide metabolism > salvage > nucleoside kinases > thymidine kinase (1):
- CHLRE_03g192600v5 (uncharacterized protein)

nucleotide metabolism > salvage > nucleoside kinases > adenosine kinase (1):
CHLRE_03g204601v5
